A KEGG organism pathway
Organism: Phocaeicola dorei HS1_L_1_B_010 (Prokaryotes > Bacteria > Bacteroidota > Phocaeicola)
Projected from a reference pathway through KEGG orthologs, so not all of it need apply to this organism.

## Reaction sequence 1
(1) UDP-glucose <=> UDP-alpha-D-galactose (R00291, EC 5.1.3.2). Catalysed by UDP-glucose 4-epimerase: EL88_13045.
(2) UDP-alpha-D-galactose <=> UDP-alpha-D-galactofuranose (R00505, EC 5.4.99.9). Catalysed by UDP-galactopyranose mutase: EL88_03820, EL88_05075, EL88_24515.

## Reaction sequence 2 (genes listed for only part of it)
(1) D-Galactose <=> alpha-D-Galactose (R10619, EC 5.1.3.3). Catalysed by aldose 1-epimerase: EL88_03730, EL88_04675, EL88_04690, EL88_11025, EL88_23005.
(2) alpha-D-Galactose => alpha-D-Galactose 1-phosphate. ATP + alpha-D-Galactose <=> ADP + alpha-D-Galactose 1-phosphate (R01092, EC 2.7.1.6). Catalysed by galactokinase: EL88_04680.
(3) alpha-D-Galactose 1-phosphate + UDP-glucose <=> UDP-alpha-D-galactose + D-Glucose 1-phosphate. Reaction R00955. No gene is listed for this step.
(4) UDP-alpha-D-galactose <=> UDP-glucose. Reaction R00291 (EL88_13045), as in step 1 of reaction sequence 1.

## Further reactions
D-Tagatose 6-phosphate <=> D-Tagatose 1,6-bisphosphate. D-Tagatose 6-phosphate + ATP <=> D-Tagatose 1,6-bisphosphate + ADP (R03236, EC 2.7.1.11). Catalysed by 6-phosphofructokinase 1: EL88_02820, EL88_17420, EL88_17600; ATP-dependent phosphofructokinase / diphosphate-dependent phosphofructokinase: EL88_24350.
D-Tagatose 6-phosphate <=> D-Tagatose 1,6-bisphosphate. CTP + D-Tagatose 6-phosphate <=> CDP + D-Tagatose 1,6-bisphosphate (R03237, EC 2.7.1.11). Catalysed by 6-phosphofructokinase 1: EL88_02820, EL88_17420, EL88_17600.
D-Tagatose 6-phosphate <=> D-Tagatose 1,6-bisphosphate. UTP + D-Tagatose 6-phosphate <=> UDP + D-Tagatose 1,6-bisphosphate (R03238, EC 2.7.1.11). Catalysed by 6-phosphofructokinase 1: EL88_02820, EL88_17420, EL88_17600.
D-Tagatose 6-phosphate <=> D-Tagatose 1,6-bisphosphate. ITP + D-Tagatose 6-phosphate <=> IDP + D-Tagatose 1,6-bisphosphate (R03239, EC 2.7.1.11). Catalysed by 6-phosphofructokinase 1: EL88_02820, EL88_17420, EL88_17600.
Galactitol => Galactitol 1-phosphate. Galactitol + Protein N(pi)-phospho-L-histidine <=> Galactitol 1-phosphate + Protein histidine (R05570, EC 2.7.1.200). Catalysed by galactitol PTS system EIIC component: EL88_19280.
D-Galactose <=> D-Tagatose (R13545, EC 5.3.1.4). Catalysed by L-arabinose isomerase: EL88_04655.
Lactose => alpha-D-Glucose + D-Galactose. Lactose + H2O <=> alpha-D-Glucose + D-Galactose (R01678, EC 3.2.1.23). Catalysed by beta-galactosidase: EL88_00255, EL88_01280, EL88_03500, EL88_06505, EL88_07590, EL88_12275, EL88_15585, EL88_16530, EL88_16535, EL88_19170, EL88_19345, EL88_19395, EL88_19455, EL88_20900, EL88_21390, EL88_22055, EL88_22395, EL88_23690, EL88_24125.
alpha-D-Glucose <=> alpha-D-Glucose 6-phosphate. ATP + alpha-D-Glucose <=> ADP + alpha-D-Glucose 6-phosphate (R01786, EC 2.7.1.2). Catalysed by glucokinase: EL88_17085.
Galactan => D-Galactose. Galactan + H2O <=> D-Galactose + Galactan (R01105, EC 3.2.1.23). Catalysed by beta-galactosidase: EL88_00255, EL88_01280, EL88_03500, EL88_06505, EL88_07590, EL88_12275, EL88_15585, EL88_16530, EL88_16535, EL88_19170, EL88_19345, EL88_19395, EL88_19455, EL88_20900, EL88_21390, EL88_22055, EL88_22395, EL88_23690, EL88_24125; beta-galactosidase: EL88_17025, EL88_21840, EL88_23580.
alpha-D-Galactosyl-(1->3)-1D-myo-inositol <=> D-Galactose + myo-Inositol. alpha-D-Galactosyl-(1->3)-1D-myo-inositol + H2O <=> myo-Inositol + D-Galactose (R01194, EC 3.2.1.22). Catalysed by alpha-galactosidase: EL88_22985, EL88_23020.
Raffinose => Sucrose. Raffinose + H2O <=> D-Galactose + Sucrose (R01103, EC 3.2.1.22). Catalysed by alpha-galactosidase: EL88_22985, EL88_23020.
Sucrose => D-Glucose + D-Fructose. Sucrose + H2O <=> D-Fructose + D-Glucose (R00801, EC 3.2.1.20). Catalysed by alpha-glucosidase: EL88_16390, EL88_19160, EL88_22475, EL88_23030, EL88_24865.
Melibiose => D-Galactose + D-Glucose. Melibiose + H2O <=> D-Galactose + D-Glucose (R01101, EC 3.2.1.22). Catalysed by alpha-galactosidase: EL88_22985, EL88_23020.
Stachyose => D-Galactose + Raffinose. Stachyose + H2O <=> Raffinose + D-Galactose (R03634, EC 3.2.1.22). Catalysed by alpha-galactosidase: EL88_22985, EL88_23020.
D-Gal alpha 1->6D-Gal alpha 1->6D-Glucose => Melibiose + D-Galactose. D-Gal alpha 1->6D-Gal alpha 1->6D-Glucose + H2O <=> D-Galactose + Melibiose (R05549, EC 3.2.1.22). Catalysed by alpha-galactosidase: EL88_22985, EL88_23020.
D-Glucose 1-phosphate <=> alpha-D-Glucose 6-phosphate (R00959, EC 5.4.2.2). Catalysed by phosphoglucomutase: EL88_11995.
3-beta-D-Galactosyl-sn-glycerol <=> Glycerol + D-Galactose. 3-beta-D-Galactosyl-sn-glycerol + H2O <=> D-Galactose + Glycerol (R01104, EC 3.2.1.22). Catalysed by alpha-galactosidase: EL88_22985, EL88_23020.
Epimelibiose <=> D-Mannose + D-Galactose. Epimelibiose + H2O <=> D-Mannose + D-Galactose (R01329, EC 3.2.1.22). Catalysed by alpha-galactosidase: EL88_22985, EL88_23020.
Melibiitol <=> D-Sorbitol + D-Galactose. Melibiitol + H2O <=> D-Sorbitol + D-Galactose (R02926, EC 3.2.1.22). Catalysed by alpha-galactosidase: EL88_22985, EL88_23020.

Name of this pathway: Galactose metabolism - Phocaeicola dorei HS1_L_1_B_010
KEGG pathway bdo00052
Class: Metabolism > Carbohydrate metabolism

## Modules complete in this genome
UDP-Galf biosynthesis, UDP-Glc => UDP-Galf (M01004)
